Organism: Homo sapiens

Components:
1. LIPC (Hepatic triacylglycerol lipase, UniProt P11150)
2. ATP4A (Potassium-transporting ATPase alpha chain 1, UniProt P20648)
3. TTC7A (Tetratricopeptide repeat protein 7A, UniProt Q9ULT0)

hu.MAP: huMAP3_13922.1
Evidence: machine learning method evidence used in automatic assertion (ECO:0008004)

Complex: Predicted complex ATP4A-LIPC-TTC7A
Complex Portal accession: CPX-22906